MapMan bin: Solute transport > carrier-mediated transport > VIT family > metal cation transporter (VIT)
Species: Oryza sativa ssp. indica
Database: MapMan bin assignment (PLAZA 5.0)
Identifier: 24.2.12.1
Parent bin: Solute transport > carrier-mediated transport > VIT family

Genes assigned to this bin (2):
- OsR498G0408712400.01
- OsR498G0917389500.01
